Organism: Aquimonas voraii. Proteins placed by automatic annotation (unreviewed entries).

Sub-pathway: S-adenosylmethioninamine from S-adenosyl-L-methionine
Step 1 of 1: adenosylmethionine decarboxylase (EC 4.1.1.50). Genes: speD (SAMN04488509_10915, A0A1G6Y7M7)
  S-adenosyl-L-methionine + H(+) = S-adenosyl 3-(methylsulfanyl)propylamine + CO2 [RHEA:15981]

Pathway: S-adenosylmethioninamine biosynthesis (amine and polyamine biosynthesis) in Aquimonas voraii.
